AGORA2 Grimontia hollisae CIP 101886: Urea cycle
Organism: Grimontia hollisae CIP 101886
8 reactions and 9 genes.
Reactions are grouped by the subsystem they have in other AGORA2 strains.

- Acetyl-CoA + L-glutamate → N-acetyl-L-glutamate(2-) + CoA + H+ in the cytoplasm. N-acetylglutamate synthase (EC 2.3.1.1), encoded by 675812.3.3571_1.peg or 675812.3.417_26_1.peg. MetaNetX MNXR30582.
- N(2)-acetyl-L-ornithine + H2O ⇌ Acetate + Ornithine in the cytoplasm. Acetylornithine deacetylase, reversible (EC 3.5.1.14, 3.5.1.16), encoded by 675812.3.2376.peg or 675812.3.394_10.peg. MetaNetX MNXR30607.
- Carbamoyl phosphate + Ornithine ⇌ L-citrulline + H+ + phosphate in the cytoplasm. ornithine carbamoyltransferase (EC 2.1.3.3), encoded by 675812.3.1978_21.peg. MetaNetX MNXR51003.
- H+ + Ornithine → CO2 + Putrescine in the cytoplasm. Ornithine Decarboxylase (EC 4.1.1.17), encoded by g.2925.peg.1978. Rhea 22967; KEGG R00670; MetaNetX MNXR102209.
- S-Adenosylmethioninamine + Putrescine → 5-Methylthioadenosine + H+ + Spermidine in the cytoplasm. Spermidine Synthase (EC 2.5.1.16), encoded by g.2925.peg.2069. KEGG R01920; MetaNetX MNXR95860.
- 2-acetamido-5-oxopentanoate + NADP+ + phosphate ⇌ N-acetyl-L-gamma-glutamyl phosphate(3-) + H+ + NADPH in the cytoplasm. N-acetyl-g-glutamyl-phosphate reductase (EC 1.2.1.38), encoded by 675812.3.419.peg. MetaNetX MNXR571.
- L-arginine + H2O → Ornithine + Urea in the cytoplasm. Arginase (EC 3.5.3.1), encoded by g.2925.peg.1364. Rhea 20572; KEGG R00551; MetaNetX MNXR95945.
- L-Glutamate 5-semialdehyde → 1-Pyrroline-5-carboxylate + H2O + H+ in the cytoplasm. L-Glutamate 5-Semialdehyde Dehydratase (Spontaneous), no gene assigned. Rhea 28237; KEGG R03314; MetaNetX MNXR99897.